EMBL GEMs Halobacillus karajensis DSM 14948: Nucleotide Metabolism
Organism: Halobacillus karajensis DSM 14948
4 reactions and 4 genes.
The model file names no subsystems; reactions are grouped by the subsystem or pathway that their identifiers have in BiGG, VMH, KEGG or MetaCyc, so a group may be only a fragment of its pathway.

1. Adenylate kinase (Inorganic triphosphate) (ADK2), EC 2.7.4.3
   AMP + Inorganic triphosphate ⇌ ADP + Diphosphate  (cytosol)
   Genes: WP_035511659.1

2. CMP deaminase (CMPDAi), EC 3.5.4.12
   CMP + H+ + H2O → Ammonium + UMP  (cytosol)
   Genes: WP_035509220.1

3. CTP synthase  NH3 (CTPS1), EC 6.3.4.2
   ATP + Ammonium + UTP → ADP + CTP + 2 H+ + Phosphate  (cytosol)
   Genes: WP_035506720.1

4. 5-Methylcytosine aminohydrolase (MCSNAH), EC 3.5.4.1
   H+ + H2O + 5-Methylcytosine ⇌ Ammonium + Thymine  (cytosol)
   Genes: WP_035507403.1